Organism: Mus musculus
Source: Rat Genome Database Pathway Ontology annotations
Evidence codes: ISO sequence orthology

Genes annotated directly (3):
- Aco1 (aconitase 1): ISO PMID:15883202; ISO PMID:24616701
- Ireb2 (iron responsive element binding protein 2): ISO PMID:15883202; ISO PMID:24616701
- Top2b (topoisomerase (DNA) II beta): ISO PMID:24361676; ISO PMID:25895646

Pathway: doxorubicin response pathway
A pathway triggered by administration of doxorubicin, a widely used chemotherapeutic agent. The cytotoxicity of doxorubicin is primarily manifested in its cardiotoxic effect that can lead to heart failure, Possible causes are reactive oxygen species (ROS), impaired iron homeostasis and mitochondrial dysfunction.
Identifier: PW:0001802
Parent terms: is a toxin and toxicant response pathway
